Organism: Talaromyces atroroseus. Proteins placed by automatic annotation (unreviewed entries).

Sub-pathway: protoheme from protoporphyrin-IX
Step 1 of 1: protoporphyrin ferrochelatase (EC 4.98.1.1). Genes: UA08_07041 (A0A225AVC4)
  heme b + 2 H(+) = protoporphyrin IX + Fe(2+) [RHEA:22584]

Pathway: protoheme biosynthesis (porphyrin-containing compound metabolism) in Talaromyces atroroseus.
